7,8-dihydroneopterin triphosphate biosynthesis in Desulfonispora thiosulfatigenes DSM 11270

Class: Cofactor biosynthesis. Proteins placed by automatic annotation (unreviewed entries).

Sub-pathway: 7,8-dihydroneopterin triphosphate from GTP
Step 1 of 1: GTP cyclohydrolase I (EC 3.5.4.16). Genes: folE (SAMN00017405_2184, A0A1W1ULI9)
  GTP + H2O = 7,8-dihydroneopterin 3'-triphosphate + formate + H(+) [RHEA:17473]
